# Ppp2r1a
Organism: Rattus norvegicus (translated from human by orthology)
Identifier: F7EWM3

Regulation collected from pathway and interaction resources:
Akt1 (RAC-alpha serine/threonine-protein kinase) acts on Ppp2r1a [HINT, IntAct, PhosphoPoint, SPIKE; PMID 16044149, 22569334, 35512704]
A0A0G2K8Y1 acts on Ppp2r1a [PhosphoPoint, SPIKE; PMID 14743216, 17145710]
Tgfbr2 (TGF-beta receptor type-2) activates Ppp2r1a [NetPath, Wang; PMID 11124802]
Signalling regulators without a cited paper, each activates Ppp2r1a: A0A8I6A2T9, Btk, Egf, Egfr, Mapk8, Prkaa1, Rps6ka3 [Wang]; Lats1 [PhosphoNetworks, Wang]
A0A0G2JSI8 regulates transcription of Ppp2r1a [HTRIdb; PMID 20610535]
Yy1 represses transcription of Ppp2r1a [HOCOMOCO, JASPAR, ORegAnno, DoRothEA confidence A; PMID 22951020]
Binding partners, no direction known: A0A0G2JTD0 [HPRD, IntAct, Lit-BM-17; PMID 17374643]; A0A8I5ZRC2 [HINT, IntAct, Lit-BM-17, SPIKE, Wang; PMID 17174897, 17245430, 18782753, 19915589, 21460856, 28330616, 33961781, 35924897, 8617797, 15380617, 19156129, 23443559, 26496610, 27173435]; A0A8I6AVF8 [HINT, HPRD, IntAct, SPIKE, Wang; PMID 12370081, 17245430, 17540176, 17632056, 18782753, 18922469, 19156129, 19915589, 20711181, 26496610, 28330616, 32950569, 33961781, 38123684]; A6HPG9 [HINT, InnateDB; PMID 28330616, 33961781, 17344420]; A6I9D8 [HINT, HPRD, IntAct, SPIKE; PMID 17353931, 18715871, 19156129, 27880917, 28330616, 33961781, 17145710]; A6JGZ7 [HINT, HPRD, IntAct, SPIKE, Wang; PMID 11856313, 12370081, 17245430, 18782753, 26496610, 28330616, 32315618, 33961781, 7592815]; A6JYW0 [HPRD, SPIKE; PMID 15231748, 16189514]; Arih2 [HPRD, SPIKE; PMID 16169070]; Ccng1 [HINT, SPIKE; PMID 17245430, 28330616]; Cdk1 [HPRD, Wang; PMID 17540176]; Cep43 [HINT, Wang; PMID 26496610, 28330616, 33961781]; Cftr [HINT, IntAct, Lit-BM-17, SPIKE; PMID 15936019, 17110338, 26618866, 29924966, 17145710]; Csdc2 [HuRI, IntAct; PMID 31515488, 32296183]; Dynll1 [HINT, Wang; PMID 26496610, 35271311]; Ppp2r1a [HINT, NetPath; PMID 17529992, 18922469, 23752926, 29273778, 32589942, 9989501, 11124802]; Ppp2r1b [HINT, IntAct, Wang; PMID 18782753, 26496610, 33961781]; Ppp2r2b [HINT, IntAct; PMID 17274953, 19156129, 21075311, 26496610, 33961781]; Ppp2r3a [HINT, MPPI, SPIKE; PMID 10629059, 17055435, 26496610, 28330616, 33961781, 16713569]; Ppp2r3b [HINT, HPRD, MPPI, SPIKE; PMID 10629059, 12370081, 18782753, 23752926, 26496610, 28330616, 33961781, 16189514]; Ppp2r5b [HINT, HuRI, IntAct, Wang; PMID 18782753, 33961781, 32296183]; Ppp2r5d [HINT, HuRI, IntAct, Lit-BM-17, Wang; PMID 18782753, 23555304, 26496610, 28330616, 33961781, 38150499, 32296183, 19156129, 19293187, 23443559, 27173435]; Ppp2r5e [HINT, IntAct, Lit-BM-17, Wang; PMID 18782753, 19156129, 23555304, 26496610, 28330616, 33961781, 23443559, 27173435]; Sgo2 [HINT, HPRD; PMID 26496610, 33961781, 16541025]; Smad2 [HPRD, SPIKE; PMID 15231748]; Smad3 [HPRD, SPIKE; PMID 15231748, 16189514]; Stk24 [HINT, IntAct, SPIKE; PMID 17353931, 18782753, 32707033, 17145710]; Strn [HINT, HPRD, HuRI, IntAct; PMID 17540176, 18782753, 26496610, 28330616, 33961781]; Strn3 [HINT, HPRD, HuRI, IntAct; PMID 17540176, 18782753, 26496610, 28330616, 32589942, 33633399, 33961781, 35271311, 32296183]; Tp53 [BioGRID, IntAct, Lit-BM-17, SPIKE; PMID 12665691, 17245430, 25241761]